EMBL GEMs Lentibacillus amyloliquefaciens LAM0015: Purine and Pyrimidine Biosynthesis
Organism: Lentibacillus amyloliquefaciens LAM0015
20 reactions and 21 genes.
The model file names no subsystems; reactions are grouped by the subsystem or pathway that their identifiers have in BiGG, VMH, KEGG or MetaCyc, so a group may be only a fragment of its pathway.

- L-Aspartate + Carbamoyl phosphate => N-Carbamoyl-L-aspartate + H+ + Phosphate in the cytosol. Aspartate carbamoyltransferase (EC 2.1.3.2), encoded by WP_068440878.1.
- (S)-Dihydroorotate + H2O <=> N-Carbamoyl-L-aspartate + H+ in the cytosol. Dihydroorotase (EC 3.5.2.3), encoded by WP_068440880.1.
- ATP + L-Glutamine + H2O + UTP => ADP + CTP + L-Glutamate + 2 H+ + Phosphate in the cytosol. CTP synthase (glutamine) (EC 6.3.4.2), encoded by WP_068446820.1.
- (S)-Dihydroorotate + O2 => Hydrogen peroxide + Orotate in the cytosol. Dihydoorotic acid dehydrogenase  irreversible (EC 1.3.99.11), encoded by WP_068440889.1 and WP_068440892.1.
- Orotidine 5'-phosphate + Diphosphate <=> Orotate + 5-Phospho-alpha-D-ribose 1-diphosphate in the cytosol. Orotate phosphoribosyltransferase (EC 2.4.2.10), encoded by WP_068440897.1.
- L-Glutamine + H2O + 5-Phospho-alpha-D-ribose 1-diphosphate => L-Glutamate + Diphosphate + 5-Phospho-beta-D-ribosylamine in the cytosol. Glutamine phosphoribosyldiphosphate amidotransferase (EC 2.4.2.14), encoded by WP_068445482.1.
- ATP + Glycine + 5-Phospho-beta-D-ribosylamine <=> ADP + N1-(5-Phospho-D-ribosyl)glycinamide + H+ + Phosphate in the cytosol. Phosphoribosylglycinamide synthase (EC 6.3.4.13), encoded by WP_068445475.1.
- 10-Formyltetrahydrofolate + N1-(5-Phospho-D-ribosyl)glycinamide <=> N2-Formyl-N1-(5-phospho-D-ribosyl)glycinamide + H+ + 5,6,7,8-Tetrahydrofolate in the cytosol. Phosphoribosylglycinamide formyltransferase (EC 2.1.2.2), encoded by WP_068445479.1.
- ATP + N2-Formyl-N1-(5-phospho-D-ribosyl)glycinamide + L-Glutamine + H2O => ADP + 2-(Formamido)-N1-(5-phospho-D-ribosyl)acetamidine + L-Glutamate + H+ + Phosphate in the cytosol. Phosphoribosylformylglycinamidine synthase (EC 6.3.5.3), encoded by WP_068446358.1.
- 10-Formyltetrahydrofolate + 5-Amino-1-(5-Phospho-D-ribosyl)imidazole-4-carboxamide <=> 5-Formamido-1-(5-phospho-D-ribosyl)imidazole-4-carboxamide + 5,6,7,8-Tetrahydrofolate in the cytosol. Phosphoribosylaminoimidazolecarboxamide formyltransferase (EC 2.1.2.3), encoded by WP_068445477.1.
- H2O + IMP <=> 5-Formamido-1-(5-phospho-D-ribosyl)imidazole-4-carboxamide in the cytosol. IMP cyclohydrolase (EC 3.5.4.10), encoded by WP_068445477.1.
- H+ + Orotidine 5'-phosphate => CO2 + UMP in the cytosol. Orotidine-5'-phosphate decarboxylase (EC 4.1.1.23), encoded by WP_068440895.1.
- 5-amino-1-(5-phospho-D-ribosyl)imidazole-4-carboxylate + L-Aspartate + ATP => (S)-2-[5-Amino-1-(5-phospho-D-ribosyl)imidazole-4-carboxamido]succinate + ADP + H+ + Phosphate in the cytosol. Phosphoribosylaminoimidazolesuccinocarboxamide synthase (EC 6.3.2.6), encoded by WP_068445491.1.
- (S)-2-[5-Amino-1-(5-phospho-D-ribosyl)imidazole-4-carboxamido]succinate <=> 5-Amino-1-(5-Phospho-D-ribosyl)imidazole-4-carboxamide + Fumarate in the cytosol. Adenylosuccinate lyase (EC 4.3.2.2), encoded by WP_068445493.1.
- N6-(1,2-Dicarboxyethyl)-AMP <=> AMP + Fumarate in the cytosol. Adenylsuccinate lyase (EC 4.3.2.2), encoded by WP_068445493.1.
- L-Aspartate + GTP + IMP => N6-(1,2-Dicarboxyethyl)-AMP + GDP + 2 H+ + Phosphate in the cytosol. Adenylosuccinate synthase (EC 6.3.4.4), encoded by WP_068446451.1.
- DATP + GMP <=> DADP + GDP in the cytosol. Guanylate kinase  GMPdATP (EC 2.7.4.8), encoded by WP_068440911.1.
- GMP + 2 H+ + NADPH => IMP + NADP+ + Ammonium in the cytosol. GMP reductase (EC 1.7.1.7), encoded by WP_068444042.1.
- H2O + IMP + NAD+ => H+ + NADH + Xanthosine 5'-phosphate in the cytosol. IMP dehydrogenase (EC 1.1.1.205), encoded by WP_068440757.1 or WP_068442326.1 or WP_068446384.1.
- ATP + L-Glutamine + H2O + Xanthosine 5'-phosphate => AMP + L-Glutamate + GMP + 2 H+ + Diphosphate in the cytosol. GMP synthase (EC 6.3.5.2), encoded by WP_068445526.1.

Genes: WP_068445493.1, WP_068446451.1, WP_068445477.1, WP_068440878.1, WP_068446820.1, WP_068440889.1, WP_068440892.1, WP_068440880.1, WP_068445479.1, WP_068440911.1, WP_068445482.1, WP_068444042.1, WP_068445526.1, WP_068440757.1, WP_068442326.1, WP_068446384.1, WP_068440895.1, WP_068440897.1, WP_068445475.1, WP_068445491.1, WP_068446358.1